Gut microbiome atlas model msp_0614: Nicotinate and nicotinamide metabolism
Organism: unclassified Muribaculaceae (metagenomic species pangenome msp_0614)
15 reactions.
The model file names no subsystems; reactions are grouped by the subsystem or pathway that their identifiers have in BiGG, VMH, KEGG or MetaCyc, so a group may be only a fragment of its pathway.

1. NAD+ phosphohydrolase, EC 3.6.1.22, 3.6.1.9
   H2O + NAD => AMP + Nicotinamide ribonucleotide  (cytosol)

2. ATP:nicotinamide-nucleotide adenylyltransferase, EC 2.7.7.1, 2.7.7.18
   ATP + Nicotinamide ribonucleotide <=> NAD + PPi  (cytosol)

3. Nicotinamide-D-ribonucleotide amidohydrolase, EC 3.5.1.42
   H2O + Nicotinamide ribonucleotide => NH3 + Nicotinate ribonucleotide  (cytosol)

4. Nicotinate D-ribonucleotide:pyrophosphate phosphoribosyltransferase, EC 2.4.2.11
   PPi + Nicotinate ribonucleotide <=> H+ + PRPP + Niacin  (cytosol)

5. Nicotinate-nucleotide:pyrophosphate phosphoribosyltransferase, EC 2.4.2.19
   CO2 + PPi + Nicotinate ribonucleotide <=> 2 H+ + PRPP + Quinolinate  (cytosol)

6. Nicotinate D-ribonucleoside:orthophosphate ribosyltransferase, EC 2.4.2.1
   Phosphate + Nicotinate D-ribonucleoside <=> Niacin + Ribose 1-phosphate  (cytosol)

7. N-Ribosylnicotinamide:orthophosphate ribosyltransferase, EC 2.4.2.1
   Phosphate + N-Ribosylnicotinamide <=> Nicotinamide + Ribose 1-phosphate  (cytosol)

8. ATP:nicotinamide-nucleotide adenylyltransferase, EC 2.7.7.1, 2.7.7.18
   ATP + Nicotinate ribonucleotide <=> PPi + Deamido-NAD  (cytosol)

9. Deamido-NAD+:L-glutamine amido-ligase (AMP-forming), EC 6.3.5.1
   H2O + ATP + L-Glutamine + Deamido-NAD => NAD + PPi + AMP + L-Glutamate  (cytosol)

10. Deamino-NAD+ nucleotidohydrolase, EC 3.6.1.9, 3.6.1.22
   H2O + Deamido-NAD => AMP + Nicotinate ribonucleotide  (cytosol)

11. Nicotinate D-ribonucleotide phosphohydrolase, EC 3.1.3.5
   H2O + Nicotinate ribonucleotide => Phosphate + H+ + Nicotinate D-ribonucleoside  (cytosol)

12. Nicotinamide ribonucleotide phosphohydrolase, EC 3.1.3.5
   H2O + Nicotinamide ribonucleotide => Phosphate + H+ + N-Ribosylnicotinamide  (cytosol)

13. ATP:NAD+ 2'-phosphotransferase, EC 2.7.1.23
   ATP + NAD => NADP + ADP  (cytosol)

14. L-aspartate oxidase, EC 1.4.3.16
   O2 + L-Aspartate => H2O2 + H+ + Iminoaspartate  (cytosol)

15. quinolinate synthase, EC 2.5.1.72
   Glycerone-phosphate + Iminoaspartate => 2 H2O + Phosphate + H+ + Quinolinate  (cytosol)